A KEGG organism pathway
Organism: Remersonia thermophila (Eukaryotes > Fungi > Ascomycetes > Sordariomycetes)
Genes are placed on KEGG's reference pathway by orthology. The organism may not use every step.

[Interactions and regulation (reference wiring, genes placed by orthology)]
  VTJ83DRAFT_6641 inhibits VTJ83DRAFT_447 by phosphorylation.

[Genes]
  VTJ83DRAFT_3517 (98124548): glycogen synthase kinase 3 beta [K03083; EC 2.7.11.26]
  VTJ83DRAFT_2990 (98123965): mitogen-activated protein kinase 1/3 [K04371; EC 2.7.11.24]
  VTJ83DRAFT_1727 (98122562): Ras-related C3 botulinum toxin substrate 1 [K04392]
  VTJ83DRAFT_1177 (98121951): cell division control protein 42 [K04393]
  VTJ83DRAFT_4198 (98125304): p38 MAP kinase [K04441; EC 2.7.11.24]
  VTJ83DRAFT_6793 (98128187): Ras homolog gene family, member A [K04513]
  VTJ83DRAFT_6318 (98127660): actin related protein 2/3 complex, subunit 5 [K05754]
  VTJ83DRAFT_1568 (98122385): actin related protein 2/3 complex, subunit 4 [K05755]
  VTJ83DRAFT_32 (98124195): actin related protein 2/3 complex, subunit 3 [K05756]
  VTJ83DRAFT_542 (98126662): actin related protein 2/3 complex, subunit 1A/1B [K05757]
  VTJ83DRAFT_5968 (98127270): actin related protein 2/3 complex, subunit 2 [K05758]
  VTJ83DRAFT_1133 (98121903): serine/threonine-protein phosphatase PP1 catalytic subunit [K06269; EC 3.1.3.16]
  VTJ83DRAFT_2400 (98123311): serine/threonine-protein phosphatase PP1 catalytic subunit [K06269; EC 3.1.3.16]
  VTJ83DRAFT_530 (98126529): 14-3-3 protein epsilon [K06630]
  VTJ83DRAFT_671 (98128095): 14-3-3 protein epsilon [K06630]
  VTJ83DRAFT_6641 (98128019): MOB kinase activator 1 [K06685]
  VTJ83DRAFT_4187 (98125292): GTPase KRas [K07827]
  VTJ83DRAFT_7242 (98128687): GTPase KRas [K07827]
  VTJ83DRAFT_447 (98125606): transcriptional enhancer factor [K09448]
  VTJ83DRAFT_398 (98125061): myosin I [K10356]
  VTJ83DRAFT_4104 (98125201): actin-related protein 2 [K17260]
  VTJ83DRAFT_6615 (98127990): actin-related protein 3 [K18584]

Name of this pathway: Cadherin signaling - Remersonia thermophila
KEGG pathway rthe04519
